L-methionine biosynthesis via de novo pathway in Bradyrhizobium rifense

Class: Amino-acid biosynthesis. Proteins placed by automatic annotation (unreviewed entries).

Sub-pathway: L-homoserine from L-aspartate
Step 1 of 3: aspartate kinase (EC 2.7.2.4). Genes: FXB40_40330 (A0A5D3K858)
  L-aspartate + ATP = 4-phospho-L-aspartate + ADP [RHEA:23776]
Step 2 of 3: aspartate-semialdehyde dehydrogenase (EC 1.2.1.11). Genes: asd (FXB40_40715, A0A5D3K183), asd (FXB40_25660, A0A5D3KD93)
  L-aspartate 4-semialdehyde + phosphate + NADP(+) = 4-phospho-L-aspartate + NADPH + H(+) [RHEA:24284]

Sub-pathway: O-acetyl-L-homoserine from L-homoserine
Step 1 of 1: homoserine O-acetyltransferase (EC 2.3.1.31). Genes: metXA (FXB40_26215, A0A5D3K8X4)
  L-homoserine + acetyl-CoA = O-acetyl-L-homoserine + CoA [RHEA:13701]

Sub-pathway: O-succinyl-L-homoserine from L-homoserine
Step 1 of 1: homoserine O-succinyltransferase (EC 2.3.1.46). Genes: metAS (FXB40_40450, A0A5D3K401)
  L-homoserine + succinyl-CoA = O-succinyl-L-homoserine + CoA [RHEA:22008]

Sub-pathway: L-homocysteine from O-succinyl-L-homoserine
Step 1 of 1. Genes: metZ (FXB40_23455, A0A5D3KAL9)
  O-succinyl-L-homoserine + hydrogen sulfide = L-homocysteine + succinate [RHEA:27826]

Sub-pathway: L-methionine from L-homocysteine (MetH route)
Step 1 of 1: methionine synthase (EC 2.1.1.13). Genes: metH (FXB40_35065, A0A5D3K678)
  (6S)-5-methyl-5,6,7,8-tetrahydrofolate + L-homocysteine = (6S)-5,6,7,8-tetrahydrofolate + L-methionine [RHEA:11172]

Not placed at a step:
Other members. Genes: FXB40_25925 (A0A5D3KKN9)
